Organism: Paraburkholderia susongensis. Proteins placed by automatic annotation (unreviewed entries).

Sub-pathway: L-homocysteine from S-adenosyl-L-homocysteine
Step 1 of 1: adenosylhomocysteinase (EC 3.13.2.1). Genes: ahcY (SAMN06265784_103625, A0A1X7KCT0)
  S-adenosyl-L-homocysteine + H2O = L-homocysteine + adenosine [RHEA:21708]

Pathway: L-homocysteine biosynthesis (amino-acid biosynthesis) in Paraburkholderia susongensis.
